Organism: Geodermatophilus normandii. Proteins placed by automatic annotation (unreviewed entries).

Sub-pathway: pyridoxine 5'-phosphate from D-erythrose 4-phosphate
Step 3 of 5: phosphoserine transaminase (EC 2.6.1.52). Genes: serC (JD79_00615, A0A317QEP7)
  4-(phosphooxy)-L-threonine + 2-oxoglutarate = (R)-3-hydroxy-2-oxo-4-phosphooxybutanoate + L-glutamate [RHEA:16573]
  O-phospho-L-serine + 2-oxoglutarate = 3-phosphooxypyruvate + L-glutamate [RHEA:14329]

Pathway: pyridoxine 5'-phosphate biosynthesis (cofactor biosynthesis) in Geodermatophilus normandii.
